Iron-sulfur cluster biosynthesis in Alteromonas hispanica

Class: Cofactor biosynthesis. Proteins placed by automatic annotation (unreviewed entries).

Member: cysteine desulfurase (EC 2.8.1.7). Genes: iscS (GTW09_08480, A0A6L9MTJ4)
  (sulfur carrier)-H + L-cysteine = (sulfur carrier)-SH + L-alanine [RHEA:43892]
